Target: Usp49
Organism: Rattus norvegicus (translated from human by orthology)
Identifier: D3ZJ49

Regulation collected from pathway and interaction resources:
A0A0G2JSI8 regulates transcription of Usp49 [HTRIdb; PMID 20610535]
Foxp3 regulates transcription of Usp49 [HTRIdb; PMID 20554955]
Myc (Myc proto-oncogene protein) regulates transcription of Usp49 [HTRIdb; PMID 18414489]
Binding partners, no direction known: F7EYK0 [HINT, Lit-BM-17; PMID 19615732, 28363942, 25036637]